Tetrahydrofolate biosynthesis in Fusarium tricinctum

Class: Cofactor biosynthesis. Proteins placed by automatic annotation (unreviewed entries).

Sub-pathway: 4-aminobenzoate from chorismate
Step 1 of 2: aminodeoxychorismate synthase (EC 2.6.1.85). Genes: BKA59DRAFT_477152 (A0A8K0WD52)
  chorismate + L-glutamine = 4-amino-4-deoxychorismate + L-glutamate [RHEA:11672]

Sub-pathway: 7,8-dihydrofolate from 2-amino-4-hydroxy-6-hydroxymethyl-7,8-dihydropteridine diphosphate and 4-aminobenzoate
Step 1 of 2: dihydropteroate synthase (EC 2.5.1.15); 2-amino-4-hydroxy-6-hydroxymethyldihydropteridine diphosphokinase (EC 2.7.6.3); dihydroneopterin aldolase (EC 4.1.2.25). Genes: BKA59DRAFT_248633 (A0A8K0W868)
  (7,8-dihydropterin-6-yl)methyl diphosphate + 4-aminobenzoate = 7,8-dihydropteroate + diphosphate [RHEA:19949]
  6-hydroxymethyl-7,8-dihydropterin + ATP = (7,8-dihydropterin-6-yl)methyl diphosphate + AMP + H(+) [RHEA:11412]
  7,8-dihydroneopterin = 6-hydroxymethyl-7,8-dihydropterin + glycolaldehyde [RHEA:10540]

Not placed at a step:
Other members. Genes: BKA59DRAFT_142786 (A0A8K0WDC9)
